Organism: Saccharolobus solfataricus P2. Proteins placed by automatic annotation (unreviewed entries).

Other members. Genes: cbiB (SSO3235, Q97TZ5), cobQ (SSO3233, Q97TZ7), cbiC (SSO2308, Q97WC4), cbiH (SSO2306, Q97WC5), cbiL (SSO2301, Q97WC8), cbiF (SSO2299, Q97WC9), cbiE (SSO2296, Q97WD1)

Pathway: adenosylcobalamin biosynthesis (cofactor biosynthesis) in Saccharolobus solfataricus P2.
